# Pinene, camphor and geraniol degradation - Luteimicrobium xylanilyticum
KEGG pathway lxl00907
Organism: Luteimicrobium xylanilyticum (Prokaryotes > Bacteria > Actinomycetota > Luteimicrobium)
The steps and any description are KEGG's general ones. This genome's genes are matched to them by orthology.
Class: Metabolism > Metabolism of terpenoids and polyketides

Reactions:
* 7-Methyl-3-oxo-6-octenoyl-CoA => 5-Methylhex-4-enoyl-CoA. 7-Methyl-3-oxo-6-octenoyl-CoA + CoA <=> 5-Methylhex-4-enoyl-CoA + Acetyl-CoA (R08091, EC 2.3.1.16). Catalysed by acetyl-CoA acyltransferase: fadA (KDY119_01951).
* 5-Methyl-3-oxo-4-hexenoyl-CoA => 3-Methylcrotonyl-CoA. 5-Methyl-3-oxo-4-hexenoyl-CoA + CoA <=> 3-Methylcrotonyl-CoA + Acetyl-CoA (R08095, EC 2.3.1.16). Catalysed by acetyl-CoA acyltransferase: fadA.
